One subsystem of AGORA2 Lactobacillus salivarius ERR2221215, a genome-scale metabolic model of Lactobacillus salivarius ERR2221215, version 2.01: 3 reactions and 4 genes.
Reactions are grouped by the subsystem they have in other AGORA2 strains.

1. 2-Oxobutanoate formate lyase, EC 2.3.1.54
   2-Oxobutanoate + CoA -> Formate + Propanoyl-CoA  (cytoplasm)
   Genes: ERR2221215.contigs.RAST.CDS.479

2. Phosphate acetyltransferase, EC 2.3.1.8
   phosphate + Propanoyl-CoA -> CoA + Propanoyl phosphate  (cytoplasm)
   Genes: ERR2221215.contigs.RAST.CDS.1756

3. Propionate kinase, EC 2.7.2.1
   ADP + Propanoyl phosphate <-> ATP + Propionate  (cytoplasm)
   Genes: ERR2221215.contigs.RAST.CDS.185 or ERR2221215.contigs.RAST.CDS.1794

Subsystem: Propanoate metabolism